Organism: Desulforamulus reducens MI-1. Proteins placed by automatic annotation (unreviewed entries).

Other members. Genes: Dred_2814 (A4J8B5), Dred_2816 (A4J8B7)

Pathway: Fe-Mo cofactor biosynthesis (cofactor biosynthesis) in Desulforamulus reducens MI-1.
